Organism: Aureococcus anophagefferens. Proteins placed by automatic annotation (unreviewed entries).

Sub-pathway: CDP-diacylglycerol from sn-glycerol 3-phosphate
Step 3 of 3: phosphatidate cytidylyltransferase (EC 2.7.7.41). Genes: AURANDRAFT_3513 (F0Y759), AURANDRAFT_71828 (F0YCB2), AURANDRAFT_68765 (F0YQP8)
  a 1,2-diacyl-sn-glycero-3-phosphate + CTP + H(+) = a CDP-1,2-diacyl-sn-glycerol + diphosphate [RHEA:16229]

Pathway: CDP-diacylglycerol biosynthesis (phospholipid metabolism) in Aureococcus anophagefferens.
